L-cysteine biosynthesis in Martinezella miluonensis

Class: Amino-acid biosynthesis. Proteins placed by automatic annotation (unreviewed entries).

Sub-pathway: L-cysteine from L-serine
Step 1 of 2: serine O-acetyltransferase (EC 2.3.1.30). Genes: GA0061102_1004246 (A0A1C3UN14), GA0061102_101758 (A0A1C3VST3)
  L-serine + acetyl-CoA = O-acetyl-L-serine + CoA [RHEA:24560]
